Organism: Sphingomonas jeddahensis. Proteins placed by automatic annotation (unreviewed entries).

Sub-pathway: L-serine from 3-phospho-D-glycerate
Step 1 of 3: phosphoglycerate dehydrogenase (EC 1.1.1.95); 2-oxoglutarate reductase (EC 1.1.1.399). Genes: serA (SPHI_17800, A0A1V2EUL1)
  (2R)-3-phosphoglycerate + NAD(+) = 3-phosphooxypyruvate + NADH + H(+) [RHEA:12641]
  (R)-2-hydroxyglutarate + NAD(+) = 2-oxoglutarate + NADH + H(+) [RHEA:49612]
Step 2 of 3: phosphoserine transaminase (EC 2.6.1.52). Genes: serC (SPHI_17790, A0A1V2EVH9)
  O-phospho-L-serine + 2-oxoglutarate = 3-phosphooxypyruvate + L-glutamate [RHEA:14329]
Step 3 of 3: phosphoserine phosphatase (EC 3.1.3.3). Genes: serB (SPHI_00660, A0A1V2EXP5)
  O-phospho-D-serine + H2O = D-serine + phosphate [RHEA:24873]
  O-phospho-L-serine + H2O = L-serine + phosphate [RHEA:21208]

Pathway: L-serine biosynthesis (amino-acid biosynthesis) in Sphingomonas jeddahensis.
